Organism: Solanum lycopersicum
Source: MapMan bin assignment (MapMan store resource 539)

Genes assigned to this bin (1):
- LOC101266461 (uncharacterized LOC101266461)

MapMan bin: Lipid metabolism > fatty acid metabolism > plastidial fatty acid synthase (ptFAS) system > hydroxyacyl-ACP dehydratase (ptHD)
Identifier: 5.1.4.3
Parent bin: Lipid metabolism > fatty acid metabolism > plastidial fatty acid synthase (ptFAS) system
